A KEGG organism pathway
Organism: Lautropia mirabilis (Prokaryotes > Bacteria > Betaproteobacteria > Lautropia)
Derived from the reference map by orthology, which does not show that the pathway is active here.
Only part of this genome's gene assignments is listed here.

Genes
  htpG (NCTC12852_01950): molecular chaperone HtpG [K04079]

This pathway is Protein processing in endoplasmic reticulum - Lautropia mirabilis.
KEGG pathway lmir04141
Class: Genetic Information Processing > Folding, sorting and degradation
